Fatty acid biosynthesis in Desulfosporosinus acidiphilus SJ4

Class: Lipid metabolism. Proteins placed by automatic annotation (unreviewed entries).

Member: beta-ketoacyl-[acyl-carrier-protein] synthase III (EC 2.3.1.180); branched-chain beta-ketoacyl-[acyl-carrier-protein] synthase (EC 2.3.1.300). Genes: fabH (Desaci_3658, I4D9R5)
  malonyl-[ACP] + acetyl-CoA + H(+) = 3-oxobutanoyl-[ACP] + CO2 + CoA [RHEA:12080]
  2-methylpropanoyl-CoA + malonyl-[ACP] + H(+) = 4-methyl-3-oxopentanoyl-[ACP] + CO2 + CoA [RHEA:42268]
  3-methylbutanoyl-CoA + malonyl-[ACP] + H(+) = 5-methyl-3-oxohexanoyl-[ACP] + CO2 + CoA [RHEA:42272]
  (2S)-2-methylbutanoyl-CoA + malonyl-[ACP] + H(+) = (4S)-4-methyl-3-oxohexanoyl-[ACP] + CO2 + CoA [RHEA:42276]
Member: 3-oxoacyl-[acyl-carrier-protein] reductase (EC 1.1.1.100). Genes: Desaci_3655 (I4D9R2)
  a (3R)-hydroxyacyl-[ACP] + NADP(+) = a 3-oxoacyl-[ACP] + NADPH + H(+) [RHEA:17397]
Member: beta-ketoacyl-[acyl-carrier-protein] synthase I (EC 2.3.1.41); beta-ketoacyl-[acyl-carrier-protein] synthase II (EC 2.3.1.179). Genes: Desaci_3652 (I4D9Q9)
  a fatty acyl-[ACP] + malonyl-[ACP] + H(+) = a 3-oxoacyl-[ACP] + holo-[ACP] + CO2 [RHEA:22836]
  (9Z)-hexadecenoyl-[ACP] + malonyl-[ACP] + H(+) = 3-oxo-(11Z)-octadecenoyl-[ACP] + holo-[ACP] + CO2 [RHEA:55040]
Other members. Genes: Desaci_3347 (I4D8W8), acpP (Desaci_3654, I4D9R1)
